L-lysine biosynthesis via DAP pathway in Vibrio parahaemolyticus RIMD 2210633

Class: Amino-acid biosynthesis. Proteins placed by automatic annotation (unreviewed entries).

Sub-pathway: (S)-tetrahydrodipicolinate from L-aspartate
Step 1 of 4: aspartate kinase (EC 2.7.2.4). Genes: VP2715 (Q87L96), VP2547 (Q87LR4)
  L-aspartate + ATP = 4-phospho-L-aspartate + ADP [RHEA:23776]
Step 1 of 4: aspartate kinase (EC 2.7.2.4); homoserine dehydrogenase (EC 1.1.1.3). Genes: VP2764 (Q87L51), VP0494 (Q87SD0)
  L-aspartate + ATP = 4-phospho-L-aspartate + ADP [RHEA:23776]
  L-homoserine + NADP(+) = L-aspartate 4-semialdehyde + NADPH + H(+) [RHEA:15761]
  L-homoserine + NAD(+) = L-aspartate 4-semialdehyde + NADH + H(+) [RHEA:15757]
Step 2 of 4: aspartate-semialdehyde dehydrogenase (EC 1.2.1.11). Genes: asd (VP2192, Q87MN9), asd (VP2124, Q87MV7)
  L-aspartate 4-semialdehyde + phosphate + NADP(+) = 4-phospho-L-aspartate + NADPH + H(+) [RHEA:24284]
Step 3 of 4: 4-hydroxy-tetrahydrodipicolinate synthase (EC 4.3.3.7). Genes: dapA (VP2273, Q87MI2)
  L-aspartate 4-semialdehyde + pyruvate = (2S,4S)-4-hydroxy-2,3,4,5-tetrahydrodipicolinate + H2O + H(+) [RHEA:34171]

Sub-pathway: L-lysine from DL-2,6-diaminopimelate
Step 1 of 1: diaminopimelate decarboxylase (EC 4.1.1.20). Genes: lysA (VP2984, Q87KJ3)
  meso-2,6-diaminopimelate + H(+) = L-lysine + CO2 [RHEA:15101]

Sub-pathway: LL-2,6-diaminopimelate from (S)-tetrahydrodipicolinate (succinylase route)
Step 1 of 3: 2,3,4,5-tetrahydropyridine-2,6-dicarboxylate N-succinyltransferase (EC 2.3.1.117). Genes: dapD (VP2380, Q87M78)
  (S)-2,3,4,5-tetrahydrodipicolinate + succinyl-CoA + H2O = (S)-2-succinylamino-6-oxoheptanedioate + CoA [RHEA:17325]
